Pyruvate fermentation to lactate in Lacticaseibacillus manihotivorans DSM 13343 = JCM 12514

Class: Fermentation. Proteins placed by automatic annotation (unreviewed entries).

Sub-pathway: (S)-lactate from pyruvate
Step 1 of 1: L-lactate dehydrogenase (EC 1.1.1.27). Genes: ldh (FD01_GL002212, A0A0R1Q9J3), ldh (FD01_GL002377, A0A0R1RE52)
  (S)-lactate + NAD(+) = pyruvate + NADH + H(+) [RHEA:23444]
